Organism: Sequoiadendron giganteum
Source: MapMan bin assignment (PLAZA 5.0)

Genes assigned to this bin (1):
- SEGI_02460

MapMan bin: Protein modification > acetylation > NatA N-terminal acetylase complex > catalytic component NAA10
Identifier: 18.2.1.1
Parent bin: Protein modification > acetylation > NatA N-terminal acetylase complex
